A KEGG organism pathway
Organism: Caballeronia insecticola (Prokaryotes > Bacteria > Betaproteobacteria > Caballeronia)
Projected from a reference pathway through KEGG orthologs, so not all of it need apply to this organism.

[Reaction sequence 1 (genes listed for only part of it)]
Step 1: L-Glutamate => 4-Aminobutanoate. Reaction R00261. No gene is listed for this step.
Step 2: 4-Aminobutanoate <=> Succinate semialdehyde. 4-Aminobutanoate + 2-Oxoglutarate <=> Succinate semialdehyde + L-Glutamate (R01648, EC 2.6.1.19). Catalysed by 4-aminobutyrate aminotransferase: BRPE64_BCDS03020.
Step 3: Succinate semialdehyde => Succinate. Succinate semialdehyde + NAD+ + H2O <=> Succinate + NADH + H+ (R00713, EC 1.2.1.16). Catalysed by succinate-semialdehyde dehydrogenase / glutarate-semialdehyde dehydrogenase: BRPE64_BCDS03010, BRPE64_BCDS13090, BRPE64_CCDS06320, BRPE64_DCDS00850, BRPE64_DCDS09770, BRPE64_ECDS00420. Alternatively: Succinate semialdehyde + NADP+ + H2O <=> Succinate + NADPH + H+ (R00714, EC 1.2.1.16, 1.2.1.79). Catalysed by succinate-semialdehyde dehydrogenase / glutarate-semialdehyde dehydrogenase: BRPE64_BCDS03010, BRPE64_BCDS13090, BRPE64_CCDS06320, BRPE64_DCDS00850, BRPE64_DCDS09770, BRPE64_ECDS00420.

[Further reactions]
  L-Glutamate <=> Ammonia + 2-Oxoglutarate. L-Glutamate + NAD+ + H2O <=> 2-Oxoglutarate + Ammonia + NADH + H+ (R00243, EC 1.4.1.2, 1.4.1.3). Catalysed by glutamate dehydrogenase (NAD(P)+): gdhA (BRPE64_ACDS03190); glutamate dehydrogenase: BRPE64_BCDS04660.
  L-Glutamate <=> Ammonia + 2-Oxoglutarate. L-Glutamate + NADP+ + H2O <=> 2-Oxoglutarate + Ammonia + NADPH + H+ (R00248, EC 1.4.1.13, 1.4.1.3). Catalysed by glutamate dehydrogenase (NAD(P)+): gdhA; glutamate synthase (NADPH) large chain: gltB (BRPE64_ACDS25260); glutamate synthase (NADPH) small chain: gltD (BRPE64_ACDS25250).
  L-Glutamine + 2-Oxoglutarate => L-Glutamate. 2 L-Glutamate + NADP+ <=> L-Glutamine + 2-Oxoglutarate + NADPH + H+ (R00114, EC 1.4.1.13). Catalysed by glutamate synthase (NADPH) large chain: gltB; glutamate synthase (NADPH) small chain: gltD.
  L-Glutamate => L-Glutamine. ATP + L-Glutamate + Ammonia <=> ADP + Orthophosphate + L-Glutamine (R00253, EC 6.3.1.2). Catalysed by glutamine synthetase: glnA (BRPE64_ACDS10020), BRPE64_BCDS10610, BRPE64_ECDS02360.
  L-Glutamine => Ammonia + L-Glutamate. L-Glutamine + H2O <=> L-Glutamate + Ammonia (R00256, EC 6.3.5.5). Catalysed by carbamoyl-phosphate synthase large subunit: carB (BRPE64_ACDS19370); carbamoyl-phosphate synthase small subunit: carA (BRPE64_ACDS19380).
  L-Glutamine => Carbamoyl phosphate. 2 ATP + L-Glutamine + HCO3- + H2O <=> 2 ADP + Orthophosphate + L-Glutamate + Carbamoyl phosphate (R00575, EC 6.3.5.5). Catalysed by carbamoyl-phosphate synthase large subunit: carB; carbamoyl-phosphate synthase small subunit: carA.
  L-Glutamine => D-Glucosamine 6-phosphate. L-Glutamine + D-Fructose 6-phosphate <=> L-Glutamate + D-Glucosamine 6-phosphate (R00768, EC 2.6.1.16). Catalysed by glutamine---fructose-6-phosphate transaminase (isomerizing): BRPE64_ACDS02240, glmS (BRPE64_ACDS26540).
  L-Glutamine => 5-Phosphoribosylamine. 5-Phosphoribosylamine + Diphosphate + L-Glutamate <=> L-Glutamine + 5-Phospho-alpha-D-ribose 1-diphosphate + H2O (R01072, EC 2.4.2.14). Catalysed by amidophosphoribosyltransferase: purF (BRPE64_BCDS12730).
  (S)-1-Pyrroline-5-carboxylate <=> L-Glutamate. (S)-1-Pyrroline-5-carboxylate + NAD+ + 2 H2O <=> L-Glutamate + NADH + H+ (R00707, EC 1.2.1.88). Catalysed by RHH-type transcriptional regulator, proline utilization regulon repressor / proline dehydrogenase / delta 1-pyrroline-5-carboxylate dehydrogenase: putA (BRPE64_ACDS27510).
  (S)-1-Pyrroline-5-carboxylate <=> L-Glutamate. (S)-1-Pyrroline-5-carboxylate + NADP+ + 2 H2O <=> L-Glutamate + NADPH + H+ (R00708, EC 1.2.1.88). Catalysed by RHH-type transcriptional regulator, proline utilization regulon repressor / proline dehydrogenase / delta 1-pyrroline-5-carboxylate dehydrogenase: putA.
  L-Alanine <=> Pyruvate. L-Alanine + 2-Oxoglutarate <=> Pyruvate + L-Glutamate (R00258, EC 2.6.1.2). Catalysed by alanine-synthesizing transaminase: BRPE64_ACDS13270.
  L-Alanine => Pyruvate. L-Alanine + Glyoxylate <=> Pyruvate + Glycine (R00369, EC 2.6.1.44). Catalysed by alanine-glyoxylate transaminase / serine-glyoxylate transaminase / serine-pyruvate transaminase: BRPE64_DCDS04010.
  L-Aspartate => Oxaloacetate. L-Aspartate + H2O + Oxygen <=> Oxaloacetate + Ammonia + Hydrogen peroxide (R00357, EC 1.4.3.16). Catalysed by L-aspartate oxidase: nadB (BRPE64_ACDS05870).
  L-Aspartate => L-Alanine. L-Aspartate <=> L-Alanine + CO2 (R00397, EC 4.1.1.12). Catalysed by aspartate 4-decarboxylase: BRPE64_BCDS03460.
  L-Asparagine => L-Aspartate. L-Asparagine + H2O <=> L-Aspartate + Ammonia (R00485, EC 3.5.1.1). Catalysed by L-asparaginase: ansB (BRPE64_ACDS13000); L-asparaginase / beta-aspartyl-peptidase: BRPE64_BCDS03940.
  L-Aspartate <=> D-Aspartate (R00491, EC 5.1.1.13). Catalysed by aspartate racemase: BRPE64_CCDS07680.
  L-Aspartate => N6-(1,2-Dicarboxyethyl)-AMP. GTP + IMP + L-Aspartate <=> GDP + Orthophosphate + N6-(1,2-Dicarboxyethyl)-AMP (R01135, EC 6.3.4.4). Catalysed by adenylosuccinate synthase: purA (BRPE64_ACDS15770).
  N6-(1,2-Dicarboxyethyl)-AMP => Fumarate. N6-(1,2-Dicarboxyethyl)-AMP <=> Fumarate + AMP (R01083, EC 4.3.2.2). Catalysed by adenylosuccinate lyase: purB (BRPE64_ACDS23100).
  L-Aspartate => N-Carbamoyl-L-aspartate. Carbamoyl phosphate + L-Aspartate <=> Orthophosphate + N-Carbamoyl-L-aspartate (R01397, EC 2.1.3.2). Catalysed by aspartate carbamoyltransferase catalytic subunit: BRPE64_ACDS22060, BRPE64_BCDS04200.
  L-Aspartate => N-(L-Arginino)succinate. ATP + L-Citrulline + L-Aspartate <=> AMP + Diphosphate + N-(L-Arginino)succinate (R01954, EC 6.3.4.5). Catalysed by argininosuccinate synthase: argG (BRPE64_ACDS22540).
  N-(L-Arginino)succinate => Fumarate. N-(L-Arginino)succinate <=> Fumarate + L-Arginine (R01086, EC 4.3.2.1). Catalysed by argininosuccinate lyase: argH (BRPE64_ACDS06800).

[Compounds on the reference map, across all species]
Ammonia; Pyruvate; L-Glutamate; 2-Oxoglutarate; Oxaloacetate; L-Alanine; Succinate; L-Aspartate; L-Glutamine; Fumarate; L-Asparagine; Citrate; Carbamoyl phosphate; Succinate semialdehyde; 4-Aminobutanoate; D-Glucosamine 6-phosphate; D-Aspartate; N-Carbamoyl-L-aspartate; 2-Oxoglutaramate; N-Acetyl-L-aspartate; 2-Oxosuccinamate; 5-Phosphoribosylamine; N-(L-Arginino)succinate; N6-(1,2-Dicarboxyethyl)-AMP; (S)-1-Pyrroline-5-carboxylate; N-Acetylaspartylglutamate; beta-Citryl-L-glutamate; N-Acetylaspartylglutamylglutamate

Name of this pathway: Alanine, aspartate and glutamate metabolism - Caballeronia insecticola
KEGG pathway buo00250
Class: Metabolism > Amino acid metabolism

[Related pathways]
  Glycolysis / Gluconeogenesis; Citrate cycle (TCA cycle); Arginine biosynthesis; Purine metabolism; Pyrimidine metabolism; Glycine, serine and threonine metabolism; Monobactam biosynthesis; Lysine biosynthesis; Arginine and proline metabolism; Histidine metabolism; beta-Alanine metabolism; Cyanoamino acid metabolism; D-Amino acid metabolism; Glutathione metabolism; Amino sugar and nucleotide sugar metabolism; Pyruvate metabolism; Glyoxylate and dicarboxylate metabolism; Butanoate metabolism; C5-Branched dibasic acid metabolism; Nicotinate and nicotinamide metabolism; Pantothenate and CoA biosynthesis; Porphyrin metabolism; Nitrogen metabolism
